Methylglyoxal degradation in Naumovozyma dairenensis CBS 421

Class: Secondary metabolite metabolism. Proteins placed by automatic annotation (unreviewed entries).

Sub-pathway: (R)-lactate from methylglyoxal
Step 1 of 2: lactoylglutathione lyase (EC 4.4.1.5). Genes: NDAI0K01720 (NDAI_0K01720, G0WHV2)
  (R)-S-lactoylglutathione = methylglyoxal + glutathione [RHEA:19069]
Step 2 of 2: hydroxyacylglutathione hydrolase (EC 3.1.2.6). Genes: NDAI0F00750 (NDAI_0F00750, G0WC83)
  an S-(2-hydroxyacyl)glutathione + H2O = a 2-hydroxy carboxylate + glutathione + H(+) [RHEA:21864]
  (R)-S-lactoylglutathione + H2O = (R)-lactate + glutathione + H(+) [RHEA:25245]
